A KEGG organism pathway
Organism: Liquorilactobacillus mali (Prokaryotes > Bacteria > Bacilli > Liquorilactobacillus)
Genes are placed on KEGG's reference pathway by orthology. The organism may not use every step.

Reaction sequence 1 (genes listed for only part of it):
1) L-Aspartate => 4-Phospho-L-aspartate. ATP + L-Aspartate <=> ADP + 4-Phospho-L-aspartate (R00480, EC 2.7.2.4). Catalysed by aspartate kinase: dapG (LM596_07430).
2) 4-Phospho-L-aspartate => L-Aspartate 4-semialdehyde. L-Aspartate 4-semialdehyde + Orthophosphate + NADP+ <=> 4-Phospho-L-aspartate + NADPH + H+ (R02291, EC 1.2.1.11). Catalysed by aspartate-semialdehyde dehydrogenase: LM596_07175.
3) L-Aspartate 4-semialdehyde <=> L-Homoserine. L-Homoserine + NAD+ <=> L-Aspartate 4-semialdehyde + NADH + H+ (R01773, EC 1.1.1.3). Catalysed by homoserine dehydrogenase: LM596_00525. Alternatively: L-Homoserine + NADP+ <=> L-Aspartate 4-semialdehyde + NADPH + H+ (R01775, EC 1.1.1.3). Catalysed by homoserine dehydrogenase: LM596_00525.
4) L-Homoserine <=> O-Succinyl-L-homoserine. Succinyl-CoA + L-Homoserine <=> CoA + O-Succinyl-L-homoserine (R01777, EC 2.3.1.46). Catalysed by homoserine O-succinyltransferase/O-acetyltransferase: LM596_04160.
5) O-Succinyl-L-homoserine => L-Cystathionine. O-Succinyl-L-homoserine + L-Cysteine <=> L-Cystathionine + Succinate (R03260, EC 2.5.1.48). Catalysed by cystathionine gamma-synthase: LM596_04155.
6) From the product of step 3: L-Homoserine => O-Phospho-L-homoserine. ATP + L-Homoserine <=> ADP + O-Phospho-L-homoserine (R01771, EC 2.7.1.39). Catalysed by homoserine kinase: LM596_00530.
7) O-Phospho-L-homoserine => L-Cystathionine. Reaction R13363. No gene is listed for this step.
8) L-Cystathionine => L-Homocysteine. L-Cystathionine + H2O <=> L-Homocysteine + Ammonia + Pyruvate (R01286, EC 4.4.1.13). Catalysed by cysteine-S-conjugate beta-lyase: LM596_04150, LM596_06430, LM596_08415; cysteine-S-conjugate beta-lyase: LM596_10275.
9) L-Homocysteine => L-Methionine. 5-Methyltetrahydropteroyltri-L-glutamate + L-Homocysteine <=> Tetrahydropteroyltri-L-glutamate + L-Methionine (R04405, EC 2.1.1.14). Catalysed by 5-methyltetrahydropteroyltriglutamate--homocysteine methyltransferase: metE (LM596_10190).

Reaction sequence 2:
1) L-Serine <=> O-Acetyl-L-serine. L-Serine + Acetyl-CoA <=> O-Acetyl-L-serine + CoA (R00586, EC 2.3.1.30). Catalysed by serine O-acetyltransferase: LM596_01110.
2) O-Acetyl-L-serine + Hydrogen sulfide => L-Cysteine. O-Acetyl-L-serine + Hydrogen sulfide <=> L-Cysteine + Acetate (R00897, EC 2.5.1.47). Catalysed by cysteine synthase: LM596_06435.

Reaction sequence 3 (genes listed for only part of it):
1) L-Methionine => S-Adenosyl-L-methionine. Orthophosphate + Diphosphate + S-Adenosyl-L-methionine <=> ATP + L-Methionine + H2O (R00177, EC 2.5.1.6). Catalysed by S-adenosylmethionine synthetase: LM596_08230.
2) S-Adenosyl-L-methionine => S-Adenosyl-L-homocysteine. Reaction R10404. No gene is listed for this step.
3) S-Adenosyl-L-homocysteine => S-Ribosyl-L-homocysteine. S-Adenosyl-L-homocysteine + H2O <=> S-Ribosyl-L-homocysteine + Adenine (R00194, EC 3.2.2.9). Catalysed by adenosylhomocysteine nucleosidase: LM596_07325.
4) S-Ribosyl-L-homocysteine => L-Homocysteine. S-Ribosyl-L-homocysteine <=> (S)-4,5-Dihydroxypentane-2,3-dione + L-Homocysteine (R01291, EC 4.4.1.21). Catalysed by S-ribosylhomocysteine lyase: LM596_03285.
5) L-Homocysteine => L-Cystathionine. Reaction R10305. No gene is listed for this step.
6) L-Cystathionine <=> L-Cysteine. Reaction R01001. No gene is listed for this step.

Further reactions:
  5'-Methylthioadenosine => 5-Methylthio-D-ribose. 5'-Methylthioadenosine + H2O <=> Adenine + 5-Methylthio-D-ribose (R01401, EC 3.2.2.9). Catalysed by adenosylhomocysteine nucleosidase: LM596_07325.
  4-Methylthio-2-oxobutanoic acid <=> L-Methionine. L-Glutamine + 4-Methylthio-2-oxobutanoic acid <=> 2-Oxoglutaramate + L-Methionine (R12507, EC 2.6.1.117). Catalysed by L-glutamine---4-(methylsulfanyl)-2-oxobutanoate aminotransferase: LM596_02015.
  Methanethiol => L-Methionine. O-Acetyl-L-homoserine + Methanethiol <=> L-Methionine + Acetate (R00651, EC 2.5.1.49). Catalysed by O-acetylhomoserine (thiol)-lyase: LM596_08395, LM596_09790.
  5'-Methylthioadenosine => 5'-S-Methyl-5'-thioinosine. 5'-Methylthioadenosine + H2O <=> 5'-S-Methyl-5'-thioinosine + Ammonia (R09660, EC 3.5.4.31). Catalysed by 5-methylthioadenosine/S-adenosylhomocysteine deaminase: LM596_10440.
  L-Homocysteine => L-Methionine. S-Methyl-L-methionine + L-Homocysteine <=> 2 L-Methionine (R11063, EC 2.1.1.10). Catalysed by homocysteine S-methyltransferase: mmuM (LM596_09715).
  S-Inosyl-L-homocysteine => S-Adenosyl-L-homocysteine. S-Adenosyl-L-homocysteine + H2O <=> S-Inosyl-L-homocysteine + Ammonia (R00193, EC 3.5.4.28). Catalysed by 5-methylthioadenosine/S-adenosylhomocysteine deaminase: LM596_10440.
  L-Homoserine => O-Acetyl-L-homoserine. Acetyl-CoA + L-Homoserine <=> CoA + O-Acetyl-L-homoserine (R01776, EC 2.3.1.31). Catalysed by homoserine O-succinyltransferase/O-acetyltransferase: LM596_04160.
  O-Acetyl-L-homoserine => L-Homocysteine. O-Acetyl-L-homoserine + Hydrogen sulfide <=> L-Homocysteine + Acetate (R01287, EC 2.5.1.49). Catalysed by O-acetylhomoserine (thiol)-lyase: LM596_08395, LM596_09790.
  O-Acetyl-L-homoserine => L-Homocysteine. O-Acetyl-L-homoserine + Thiosulfate + Thioredoxin + H+ <=> L-Homocysteine + Sulfite + Thioredoxin disulfide + Acetate (R02026). Catalysed by cystathionine gamma-synthase: LM596_04155; O-acetylhomoserine (thiol)-lyase: LM596_08395, LM596_09790.
  O-Acetyl-L-homoserine => L-Cystathionine. O-Acetyl-L-homoserine + L-Cysteine <=> L-Cystathionine + Acetate (R03217, EC 2.5.1.48). Catalysed by cystathionine gamma-synthase: LM596_04155.
  O-Succinyl-L-homoserine => 2-Oxobutanoate. O-Succinyl-L-homoserine + H2O <=> 2-Oxobutanoate + Succinate + Ammonia (R00999, EC 2.5.1.48). Catalysed by cystathionine gamma-synthase: LM596_04155.
  2-Oxobutanoate <=> (S)-2-Aminobutanoate. (S)-2-Aminobutanoate + 2-Oxoglutarate <=> 2-Oxobutanoate + L-Glutamate (R10991, EC 2.6.1.42). Catalysed by branched-chain amino acid aminotransferase: LM596_00320.
  O-Succinyl-L-homoserine => L-Homocysteine. O-Succinyl-L-homoserine + Hydrogen sulfide <=> L-Homocysteine + Succinate (R01288, EC 2.5.1.48). Catalysed by cystathionine gamma-synthase: LM596_04155.
  L-Cysteine <=> Pyruvate. L-Cysteine + H2O <=> Hydrogen sulfide + Pyruvate + Ammonia (R00782, EC 4.4.1.13). Catalysed by cysteine-S-conjugate beta-lyase: LM596_04150, LM596_06430, LM596_08415; cysteine-S-conjugate beta-lyase: LM596_10275.
  3-Sulfino-L-alanine => 3-Sulfinylpyruvate. 3-Sulfino-L-alanine + 2-Oxoglutarate <=> 3-Sulfinylpyruvate + L-Glutamate (R02619, EC 2.6.1.1). Catalysed by aspartate aminotransferase: LM596_04555.
  Mercaptopyruvate => 3-Mercaptolactate. 3-Mercaptolactate + NAD+ <=> Mercaptopyruvate + NADH + H+ (R03104, EC 1.1.1.27). Catalysed by L-lactate dehydrogenase: LM596_00310, LM596_02005, LM596_02720.
  L-Cysteine <=> Mercaptopyruvate. L-Cysteine + 2-Oxoglutarate <=> Mercaptopyruvate + Glutamate (R00896, EC 2.6.1.1). Catalysed by aspartate aminotransferase: LM596_04555.
  L-Cysteate <=> 3-Sulfopyruvate. L-Cysteate + 2-Oxoglutarate <=> 3-Sulfopyruvate + L-Glutamate (R02433, EC 2.6.1.1). Catalysed by aspartate aminotransferase: LM596_04555.
  L-Cystine => Thiocysteine. L-Cystine + H2O <=> Pyruvate + Ammonia + Thiocysteine (R02408, EC 4.4.1.13). Catalysed by cysteine-S-conjugate beta-lyase: LM596_04150, LM596_06430, LM596_08415; cysteine-S-conjugate beta-lyase: LM596_10275.
  O-Phospho-L-serine <=> 3-Phosphonooxypyruvate. O-Phospho-L-serine + 2-Oxoglutarate <=> 3-Phosphonooxypyruvate + L-Glutamate (R04173, EC 2.6.1.52). Catalysed by phosphoserine aminotransferase: serC (LM596_11350).
  3-Phosphonooxypyruvate <=> 3-Phospho-D-glycerate. 3-Phospho-D-glycerate + NAD+ <=> 3-Phosphonooxypyruvate + NADH + H+ (R01513, EC 1.1.1.95). Catalysed by D-3-phosphoglycerate dehydrogenase / 2-oxoglutarate reductase: LM596_09390, LM596_11345.
  O-Phospho-L-serine => L-Cysteine. O-Phospho-L-serine + Hydrogen sulfide <=> L-Cysteine + Orthophosphate (R07274, EC 2.5.1.47). Catalysed by cysteine synthase: LM596_06435.
  L-Methionine S-oxide => L-Methionine. L-Methionine + Thioredoxin disulfide + H2O <=> L-Methionine S-oxide + Thioredoxin (R02025, EC 1.8.4.14). Catalysed by L-methionine (R)-S-oxide reductase: LM596_04875.

Compounds on the reference map, across all species:
S-Adenosyl-L-methionine; S-Adenosyl-L-homocysteine; Pyruvate; L-Alanine; L-Aspartate; Glutathione; Sulfate; L-Serine; L-Methionine; Sulfite; L-Cysteine; 2-Oxobutanoate; L-Homocysteine; 5'-Methylthioadenosine; 3-Phospho-D-glycerate; L-Homoserine; Hydrogen sulfide; Methanethiol; L-Aspartate 4-semialdehyde; L-Cystine; L-Cysteate; 3-Sulfino-L-alanine; D-Cysteine; Mercaptopyruvate; O-Acetyl-L-serine; O-Phospho-L-serine; O-Acetyl-L-homoserine; O-Succinyl-L-homoserine; S-Adenosylmethioninamine; 4-Methylthio-2-oxobutanoic acid; 1-Aminocyclopropane-1-carboxylate; L-Homocystine; Thiocysteine; Dehydroalanine; L-Cystathionine; (S)-2-Aminobutanoate; L-Methionine S-oxide; 4-Phospho-L-aspartate; 5-Methylthio-D-ribose; N-Formylmethionine; 3-Phosphonooxypyruvate; S-Inosyl-L-homocysteine; S-Ribosyl-L-homocysteine; S-Methyl-5-thio-D-ribose 1-phosphate; S-Methyl-5-thio-D-ribulose 1-phosphate; Nicotianamine; Aminoacyl-L-methionine; S-Glutathionyl-L-cysteine; 3-Sulfinylpyruvate; 3-Sulfopyruvate; 3-Mercaptolactate; S-Sulfo-L-cysteine; Ethylene; 3-(Methylthio)propanoate; Sulfur dioxide; 1-Deoxy-D-xylulose 5-phosphate; HSO3-; (S)-3-Sulfolactate; (2R)-3-Sulfolactate; 1,2-Dihydroxy-5-(methylthio)pent-1-en-3-one; 2,3-Diketo-5-methylthiopentyl-1-phosphate; 2-Hydroxy-3-keto-5-methylthiopentenyl-1-phosphate; N-Acyl-L-homoserine lactone; 5'-S-Methyl-5'-thioinosine; gamma-L-Glutamyl-L-2-aminobutyrate; Ophthalmate; S-Methyl-1-thio-D-xylulose 5-phosphate

This pathway is Cysteine and methionine metabolism - Liquorilactobacillus mali.
KEGG pathway lmal00270
Class: Metabolism > Amino acid metabolism

Cysteine and methionine are sulfur-containing amino acids. Cysteine is synthesized from serine through different pathways in different organism groups. In bacteria and plants, cysteine is converted from serine (via acetylserine) by transfer of hydrogen sulfide. In animals, methionine-derived homocysteine is used as sulfur source and its condensation product with serine (cystathionine) is converted to cysteine. Cysteine is metabolized to pyruvate in multiple routes. Methionine is an essential amino acid, which animals cannot synthesize. In bacteria and plants, methionine is synthesized from aspartate. S-Adenosylmethionine (SAM), synthesized from methionine and ATP, is a methyl group donor in many important transfer reactions including DNA methylation for regulation of gene expression. SAM may also be used to regenerate methionine in the methionine salvage pathway.

Modules complete in this genome:
  Cysteine biosynthesis, serine => cysteine (M00021)
  Methionine biosynthesis, aspartate => homoserine => methionine (M00017)

Related pathways:
  Glycolysis / Gluconeogenesis; Alanine, aspartate and glutamate metabolism; Glycine, serine and threonine metabolism; Valine, leucine and isoleucine biosynthesis; Taurine and hypotaurine metabolism; Glutathione metabolism; Pyruvate metabolism; Propanoate metabolism; Pantothenate and CoA biosynthesis; Terpenoid backbone biosynthesis; Sulfur metabolism
